Glycerolipid metabolism in Todus mexicanus

Class: Lipid metabolism. Proteins placed by automatic annotation (unreviewed entries).

Member: diacylglycerol kinase (ATP) (EC 2.7.1.107). Genes: Dgkd_1 (TODMEX_R00184, A0A851DP59)
  a 1,2-diacyl-sn-glycerol + ATP = a 1,2-diacyl-sn-glycero-3-phosphate + ADP + H(+) [RHEA:10272]
  1,2-di-(9Z-octadecenoyl)-sn-glycerol + ATP = 1,2-di-(9Z-octadecenoyl)-sn-glycero-3-phosphate + ADP + H(+) [RHEA:40327]
Member: diacylglycerol kinase (ATP) (EC 2.7.1.107). Genes: Dgkb (TODMEX_R03164, A0A851D0F4)
  a 1,2-diacyl-sn-glycerol + ATP = a 1,2-diacyl-sn-glycero-3-phosphate + ADP + H(+) [RHEA:10272]
  1,2-di-(9Z-octadecenoyl)-sn-glycerol + ATP = 1,2-di-(9Z-octadecenoyl)-sn-glycero-3-phosphate + ADP + H(+) [RHEA:40327]
  1-octadecanoyl-2-(5Z,8Z,11Z,14Z-eicosatetraenoyl)-sn-glycerol + ATP = 1-octadecanoyl-2-(5Z,8Z,11Z,14Z-eicosatetraenoyl)-sn-glycero-3-phosphate + ADP + H(+) [RHEA:40323]
  1,2-didecanoyl-sn-glycerol + ATP = 1,2-didecanoyl-sn-glycero-3-phosphate + ADP + H(+) [RHEA:43428]
Member: diacylglycerol kinase (ATP) (EC 2.7.1.107). Genes: Dgkd_0 (TODMEX_R09181, A0A851CXM5)
  1,2-di-(9Z-octadecenoyl)-sn-glycerol + ATP = 1,2-di-(9Z-octadecenoyl)-sn-glycero-3-phosphate + ADP + H(+) [RHEA:40327]
  a 1,2-diacyl-sn-glycerol + ATP = a 1,2-diacyl-sn-glycero-3-phosphate + ADP + H(+) [RHEA:10272]
Member: diacylglycerol kinase (ATP) (EC 2.7.1.107); alkylglycerol kinase (EC 2.7.1.93). Genes: Dgkz (TODMEX_R09384, A0A851D0Q1)
  1,2-di-(9Z-octadecenoyl)-sn-glycerol + ATP = 1,2-di-(9Z-octadecenoyl)-sn-glycero-3-phosphate + ADP + H(+) [RHEA:40327]
  a 1,2-diacyl-sn-glycerol + ATP = a 1,2-diacyl-sn-glycero-3-phosphate + ADP + H(+) [RHEA:10272]
  1-octadecanoyl-2-(5Z,8Z,11Z,14Z-eicosatetraenoyl)-sn-glycerol + ATP = 1-octadecanoyl-2-(5Z,8Z,11Z,14Z-eicosatetraenoyl)-sn-glycero-3-phosphate + ADP + H(+) [RHEA:40323]
  1,2-didecanoyl-sn-glycerol + ATP = 1,2-didecanoyl-sn-glycero-3-phosphate + ADP + H(+) [RHEA:43428]
  1-O-hexadecyl-2-acetyl-sn-glycerol + ATP = 1-O-hexadecyl-2-acetyl-sn-glycero-3-phosphate + ADP + H(+) [RHEA:41676]
  1-O-hexadecyl-sn-glycerol + ATP = 1-O-hexadecyl-sn-glycero-3-phosphate + ADP + H(+) [RHEA:41672]
  a 1-O-alkyl-sn-glycerol + ATP = a 1-O-alkyl-sn-glycero-3-phosphate + ADP + H(+) [RHEA:16937]
  1-O-alkyl-2-acyl-sn-glycerol + ATP = 1-O-alkyl-2-acyl-sn-glycero-3-phosphate + ADP + H(+) [RHEA:44072]
  1-O-hexadecyl-2-(9Z-octadecenoyl)-sn-glycerol + ATP = 1-O-hexadecyl-2-(9Z-octadecenoyl)-sn-glycero-3-phosphate + ADP + H(+) [RHEA:40407]
  1-O-hexadecyl-2-(5Z,8Z,11Z,14Z-eicosatetraenoyl)-sn-glycerol + ATP = 1-O-hexadecyl-2-(5Z,8Z,11Z,14Z-eicosatetraenoyl)-sn-glycero-3-phosphate + ADP + H(+) [RHEA:40403]
  1-hexadecanoyl-2-(9Z-octadecenoyl)-sn-glycerol + ATP = 1-hexadecanoyl-2-(9Z-octadecenoyl)-sn-glycero-3-phosphate + ADP + H(+) [RHEA:43416]
  1-eicosanoyl-2-(5Z,8Z,11Z,14Z)-eicosatetraenoyl-sn-glycerol + ATP = 1-eicosanoyl-2-(5Z,8Z,11Z,14Z)-eicosatetraenoyl-sn-glycero-3-phosphate + ADP + H(+) [RHEA:40331]
  1-hexadecanoyl-2-(5Z,8Z,11Z,14Z-eicosatetraenoyl)-sn-glycerol + ATP = 1-hexadecanoyl-2-(5Z,8Z,11Z,14Z-eicosatetraenoyl)-sn-glycero-3-phosphate + ADP + H(+) [RHEA:40335]
  1,2-di-(5Z,8Z,11Z,14Z)-eicosatetraenoyl-sn-glycerol + ATP = 1,2-di-(5Z,8Z,11Z,14Z)-eicosatetraenoyl-sn-glycero-3-phosphate + ADP + H(+) [RHEA:40351]
  1,2-ditetradecanoyl-sn-glycerol + ATP = 1,2-ditetradecanoyl-sn-glycero-3-phosphate + ADP + H(+) [RHEA:43444]
  1-octadecanoyl-2-(4Z,7Z,10Z,13Z,16Z,19Z-docosahexaenoyl)-sn-glycerol + ATP = 1-octadecanoyl-2-(4Z,7Z,10Z,13Z,16Z,19Z-docosahexaenoyl)-sn-glycero-3-phosphate + ADP + H(+) [RHEA:40359]
  1-(9Z-octadecenoyl)-2-hexadecanoyl-sn-glycerol + ATP = 1-(9Z)-octadecenoyl-2-hexadecanoyl-sn-glycero-3-phosphate + ADP + H(+) [RHEA:43420]
  1-octadecanoyl-2-(9Z-octadecenoyl)-sn-glycerol + ATP = 1-octadecanoyl-2-(9Z-octadecenoyl)-sn-glycero-3-phosphate + ADP + H(+) [RHEA:43424]
Member: diacylglycerol kinase (ATP) (EC 2.7.1.107). Genes: Dgke (TODMEX_R08921, A0A851DJL3)
  1,2-di-(9Z-octadecenoyl)-sn-glycerol + ATP = 1,2-di-(9Z-octadecenoyl)-sn-glycero-3-phosphate + ADP + H(+) [RHEA:40327]
  a 1,2-diacyl-sn-glycerol + ATP = a 1,2-diacyl-sn-glycero-3-phosphate + ADP + H(+) [RHEA:10272]
  1-octadecanoyl-2-(9Z,12Z)-octadecadienoyl-sn-glycerol + ATP = 1-octadecanoyl-2-(9Z,12Z-octadecadienoyl)-sn-glycero-3-phosphate + ADP + H(+) [RHEA:40339]
  1,2-di-(5Z,8Z,11Z,14Z)-eicosatetraenoyl-sn-glycerol + ATP = 1,2-di-(5Z,8Z,11Z,14Z)-eicosatetraenoyl-sn-glycero-3-phosphate + ADP + H(+) [RHEA:40351]
  1-hexadecanoyl-2-(5Z,8Z,11Z,14Z-eicosatetraenoyl)-sn-glycerol + ATP = 1-hexadecanoyl-2-(5Z,8Z,11Z,14Z-eicosatetraenoyl)-sn-glycero-3-phosphate + ADP + H(+) [RHEA:40335]
  1-eicosanoyl-2-(5Z,8Z,11Z,14Z)-eicosatetraenoyl-sn-glycerol + ATP = 1-eicosanoyl-2-(5Z,8Z,11Z,14Z)-eicosatetraenoyl-sn-glycero-3-phosphate + ADP + H(+) [RHEA:40331]
  1,2-di-(9Z,12Z-octadecadienoyl)-sn-glycerol + ATP = 1,2-di-(9Z,12Z-octadecadienoyl)-sn-glycero-3-phosphate + ADP + H(+) [RHEA:40355]
